D-ribose degradation in Micromonospora haikouensis

Class: Carbohydrate metabolism. Proteins placed by automatic annotation (unreviewed entries).

Sub-pathway: D-ribose 5-phosphate from beta-D-ribopyranose
Step 2 of 2: ribokinase (EC 2.7.1.15). Genes: rbsK (TK50_08440, A0A0D0VXI0), rbsK (TK50_29640, A0A0D0WRY0), rbsK (TK50_16190, A0A0D0X6R0), rbsK (TK50_14190, A0A0D0X7P6)
  D-ribose + ATP = D-ribose 5-phosphate + ADP + H(+) [RHEA:13697]
